Pantothenate and CoA biosynthesis - Nocardioides panacisoli
KEGG pathway npc00770
Organism: Nocardioides panacisoli (Prokaryotes > Bacteria > Actinomycetota > Nocardioides)
Derived from the reference map by orthology, which does not show that the pathway is active here.
Class: Metabolism > Metabolism of cofactors and vitamins

[Coenzyme A biosynthesis, pantothenate => CoA (module M00120, complete in this genome)]
1. Pantothenate => D-4'-Phosphopantothenate. ATP + Pantothenate <=> ADP + D-4'-Phosphopantothenate (R03018, EC 2.7.1.33). Catalysed by type I pantothenate kinase: coaA (KUV85_09580); type III pantothenate kinase: KUV85_15665.
2. D-4'-Phosphopantothenate => (R)-4'-Phosphopantothenoyl-L-cysteine. CTP + D-4'-Phosphopantothenate + L-Cysteine <=> CMP + Diphosphate + (R)-4'-Phosphopantothenoyl-L-cysteine (R04231, EC 6.3.2.5). Catalysed by phosphopantothenoylcysteine decarboxylase / phosphopantothenate---cysteine ligase: coaBC (KUV85_05755).
3. (R)-4'-Phosphopantothenoyl-L-cysteine => Pantetheine 4'-phosphate. (R)-4'-Phosphopantothenoyl-L-cysteine <=> Pantetheine 4'-phosphate + CO2 (R03269, EC 4.1.1.36). Catalysed by phosphopantothenoylcysteine decarboxylase / phosphopantothenate---cysteine ligase: coaBC.
4. Pantetheine 4'-phosphate <=> Dephospho-CoA. ATP + Pantetheine 4'-phosphate <=> Diphosphate + Dephospho-CoA (R03035, EC 2.7.7.3). Catalysed by pantetheine-phosphate adenylyltransferase: coaD (KUV85_02445).
5. Dephospho-CoA => CoA. ATP + Dephospho-CoA <=> ADP + CoA (R00130, EC 2.7.1.24). Catalysed by dephospho-CoA kinase: coaE (KUV85_03710).

[Pantothenate biosynthesis, valine/L-aspartate => pantothenate (module M00119, partly present)]
1. L-Valine <=> 3-Methyl-2-oxobutanoic acid. L-Valine + 2-Oxoglutarate <=> 3-Methyl-2-oxobutanoic acid + L-Glutamate (R01214, EC 2.6.1.42). Catalysed by branched-chain amino acid aminotransferase: KUV85_02075, KUV85_06045.
2. 3-Methyl-2-oxobutanoic acid => 2-Dehydropantoate. 5,10-Methylenetetrahydrofolate + 3-Methyl-2-oxobutanoic acid + H2O <=> Tetrahydrofolate + 2-Dehydropantoate (R01226, EC 2.1.2.11). Catalysed by 3-methyl-2-oxobutanoate hydroxymethyltransferase: panB (KUV85_06675).
3. 2-Dehydropantoate <=> (R)-Pantoate. Reaction R02472. No gene is listed for this step.
4. New starting compound: L-Aspartate => beta-Alanine. L-Aspartate <=> beta-Alanine + CO2 (R00489, EC 4.1.1.11). Catalysed by aspartate 1-decarboxylase: KUV85_15650.
5. (R)-Pantoate + beta-Alanine => Pantothenate. ATP + (R)-Pantoate + beta-Alanine <=> AMP + Diphosphate + Pantothenate (R02473, EC 6.3.2.1). Catalysed by pantoate--beta-alanine ligase: panC (KUV85_15645).

[Further reactions]
  3-Aminopropanal => beta-Alanine. 3-Aminopropanal + NAD+ + H2O <=> beta-Alanine + NADH + H+ (R00904, EC 1.2.1.3). Catalysed by aldehyde dehydrogenase (NAD+): KUV85_01295, KUV85_09420, KUV85_16465.
  CoA + Apo-[acyl-carrier protein] => Acyl-carrier protein + Adenosine 3',5'-bisphosphate. CoA + Apo-[acyl-carrier protein] <=> Adenosine 3',5'-bisphosphate + Acyl-carrier protein (R01625, EC 2.7.8.7). Catalysed by holo-[acyl-carrier protein] synthase: KUV85_09570.
  Pyruvate => (S)-2-Acetolactate. (S)-2-Acetolactate + CO2 <=> 2 Pyruvate (R00226, EC 2.2.1.6). Catalysed by acetolactate synthase I/II/III large subunit: KUV85_01970; acetolactate synthase I/III small subunit: ilvN (KUV85_01975).
  (S)-2-Acetolactate => (R)-2,3-Dihydroxy-3-methylbutanoate. (R)-2,3-Dihydroxy-3-methylbutanoate + NADP+ <=> (S)-2-Acetolactate + NADPH + H+ (R04439, EC 1.1.1.86). Catalysed by ketol-acid reductoisomerase: ilvC (KUV85_01980).
  (R)-2,3-Dihydroxy-3-methylbutanoate => 3-Methyl-2-oxobutanoic acid. (R)-2,3-Dihydroxy-3-methylbutanoate <=> 3-Methyl-2-oxobutanoic acid + H2O (R04441, EC 4.2.1.9). Catalysed by dihydroxy-acid dehydratase: ilvD (KUV85_01950).
  Pantetheine => Pantetheine 4'-phosphate. ATP + Pantetheine <=> ADP + Pantetheine 4'-phosphate (R02971, EC 2.7.1.33). Catalysed by type I pantothenate kinase: coaA; type III pantothenate kinase: KUV85_15665.
  N-((R)-Pantothenoyl)-L-cysteine => (R)-4'-Phosphopantothenoyl-L-cysteine. ATP + N-((R)-Pantothenoyl)-L-cysteine <=> ADP + (R)-4'-Phosphopantothenoyl-L-cysteine (R04391, EC 2.7.1.33). Catalysed by type I pantothenate kinase: coaA; type III pantothenate kinase: KUV85_15665.

[Modules complete in this genome]
  Valine/isoleucine biosynthesis, pyruvate => valine / 2-oxobutanoate => isoleucine (M00019)
  Coenzyme A biosynthesis, pantothenate => CoA (M00120)
